Flp/Tad pili in Vogesella XCS3

Genome GCF_020616155.1 (Betaproteobacteria); 1 of 12 orthologous groups present.

- TadD, Flp/Tad pilus assembly pilotin TadD, contains TPR repeats (COG5010): LCH97_RS10045 (WP_227301603.1, 480 aa)
Not found in this genome: CpaA (COG4960), CpaB (COG3745), CpaC (COG4964), CpaE (COG4963), CpaF (COG4962), Flp (COG3847), RcpB (COG6008), TadB (COG4965), TadC (COG2064), TadE (COG4961), TadF (COG6007)
